Target: Psip1
Organism: Mus musculus (translated from human by orthology)
Identifier: Q99JF8
Protein name: PC4 and SFRS1-interacting protein

Regulation collected from pathway and interaction resources:
1. Casp3 (Caspase-3) inhibits Psip1 [HPRD, SIGNOR, SPIKE; PMID 12181742, 18708362]
2. Atm (Serine-protein kinase ATM) acts on Psip1 [SPIKE; PMID 17525332]
3. Cdc7 (Cell division cycle 7-related protein kinase) activates Psip1 [HPRD, PhosphoSite, SIGNOR, iPTMnet; PMID 7231784]
4. Tnf (Tumor necrosis factor) activates Psip1 [SPIKE; PMID 16403949]
5. Sp1 induces transcription of Psip1 [ExTRI, TRRUST, DoRothEA confidence D; PMID 22019592, 22615874, 23386123]
6. Foxp3 (Forkhead box protein P3) regulates transcription of Psip1 [HTRIdb; PMID 20554955]
7. Hdac1 (Histone deacetylase 1) represses transcription of Psip1 [TRRUST; PMID 23386123]
8. Phosphorylation at Ser205 by Cdc7 [HPRD, PhosphoSite, SIGNOR; PMID 7231784]
9. Binding partners, no direction known: Hmga1 [HINT, Lit-BM-17; PMID 18850631, 35271311]; Kmt2a [ELM, HINT, SPIKE; PMID 22327296, 25082813, 25305204, 29997176, 18598942]; Pogz [ELM, HINT; PMID 26245978, 29997176]; Rbbp8 [DIP, IntAct; PMID 22773103]; Srsf1 [HPRD, Lit-BM-17; PMID 9885563]